Respiration in Lactobacillus mindensis DSM 14500
Subsystem of AGORA2 Lactobacillus mindensis DSM 14500, a genome-scale metabolic model of Lactobacillus mindensis DSM 14500, version 2.01. It holds 8 reactions and 11 genes.
Reactions are grouped by the subsystem they have in other AGORA2 strains.

1. ATP synthase (four protons for one ATP), EC 3.6.3.14
   ADP [cytoplasm] + 4 H+ [extracellular] + phosphate [cytoplasm] → ATP [cytoplasm] + H2O [cytoplasm] + 3 H+ [cytoplasm]
   Genes: unknown genes and FD29_RS04505 and FD29_RS04500 and FD29_RS04490 and unknown gene and FD29_RS04510 and unknown gene and FD29_RS04495

2. cytochrome oxidase bd (ubiquinol-8: 2 protons), EC 1.10.3.14
   2 H+ [cytoplasm] + 0.5 O2 [cytoplasm] + Ubiquinol-8 [cytoplasm] → H2O [cytoplasm] + 2 H+ [extracellular] + Ubiquinone-8 [cytoplasm]
   Genes: (FD29_RS07860 and FD29_RS07865) or unknown genes and FD29_RS07870 and FD29_RS07875 and unknown genes

3. hydrogenase (ubiquinone-8: 2 protons), EC 1.12.99.6
   Hydrogen [cytoplasm] + 2 H+ [cytoplasm] + Ubiquinone-8 [cytoplasm] → 2 H+ [extracellular] + Ubiquinol-8 [cytoplasm]
   Genes: unknown genes and FD29_RS07860 and unknown genes

4. NADH dehydrogenase (ubiquinone-8 ), EC 1.6.5.3
   H+ + NADH + Ubiquinone-8 → NAD+ + Ubiquinol-8  (cytoplasm)
   Genes: FD29_RS07920

5. NADH dehydrogenase (ubiquinone-8 & 3.5 protons), EC 1.6.5.3
   4.5 H+ [cytoplasm] + NADH [cytoplasm] + Ubiquinone-8 [cytoplasm] → 3.5 H+ [extracellular] + NAD+ [cytoplasm] + Ubiquinol-8 [cytoplasm]
   Genes: unknown genes and FD29_RS05280 and unknown genes

6. NADH dehydrogenase (demethylmenaquinone-8 & 0 protons), EC 1.6.5.3
   2-Demethylmenaquinone 8 + H+ + NADH → 2-Demethylmenaquinol 8 + NAD+  (cytoplasm)
   Genes: FD29_RS07920

7. cytochrome oxidase bd (menaquinol-8: 2 protons), EC 1.10.3.12
   2 H+ [cytoplasm] + Menaquinol 8 [cytoplasm] + 0.5 O2 [cytoplasm] → H2O [cytoplasm] + 2 H+ [extracellular] + Menaquinone 8 [cytoplasm]
   Genes: FD29_RS07860 or FD29_RS07865

8. NADH dehydrogenase (menaquinone-8 & 0 protons), EC 1.6.5.3
   H+ + Menaquinone 8 + NADH → Menaquinol 8 + NAD+  (cytoplasm)
   Genes: FD29_RS07920